AGORA2 Clostridium stercorarium subsp leptospartum DSM 9219: Glycine, serine, alanine, and threonine metabolism
Organism: Clostridium stercorarium subsp leptospartum DSM 9219
12 reactions and 14 genes.

1. aspartate kinase, irreversible
   L-aspartate + ATP → 4-Phospho-L-aspartate + ADP  (cytosol)
   Genes: CSTERLE_RS06115

2. aspartate-semialdehyde dehydrogenase, EC 1.2.1.11
   L-Aspartate 4-semialdehyde + NADP+ + phosphate ⇌ 4-Phospho-L-aspartate + H+ + NADPH  (cytosol)
   Genes: CSTERLE_RS05645
   MetaNetX MNXR832

3. Glycine Hydroxymethyltransferase, Reversible, EC 2.1.2.1
   L-serine + 5,6,7,8-Tetrahydrofolate ⇌ Glycine + H2O + 5,10-Methylenetetrahydrofolate  (cytosol)
   Genes: CSTERLE_RS03540
   Rhea 15484; KEGG R00945; MetaNetX MNXR100142

4. glycine-cleavage complex, EC 1.4.4.2
   Glycine + H+ + Lipoylprotein → S-Aminomethyldihydrolipoylprotein + CO2  (cytosol)
   Genes: CSTERLE_RS04645 or CSTERLE_RS04640
   MetaNetX MNXR55549

5. glycine cleavage complex, EC 2.1.2.10
   S-Aminomethyldihydrolipoylprotein + 5,6,7,8-Tetrahydrofolate → Dihydrolipolprotein + 5,10-Methylenetetrahydrofolate + Ammonium  (cytosol)
   Genes: CSTERLE_RS04635 and CSTERLE_RS04630
   MetaNetX MNXR82977

6. glycine-cleavage complex, EC 1.8.1.4
   Dihydrolipolprotein + NAD+ → H+ + Lipoylprotein + NADH  (cytosol)
   Genes: (unknown gene and CSTERLE_RS04635) or (CSTERLE_RS04640 and CSTERLE_RS04645 and CSTERLE_RS04635)
   MetaNetX MNXR2572

7. homoserine dehydrogenase (NADH), EC 1.1.1.3
   L-homoserine + NAD+ ⇌ L-Aspartate 4-semialdehyde + H+ + NADH  (cytosol)
   Genes: CSTERLE_RS01465
   MetaNetX MNXR3044

8. homoserine dehydrogenase (NADPH), EC 1.1.1.3
   L-homoserine + NADP+ ⇌ L-Aspartate 4-semialdehyde + H+ + NADPH  (cytosol)
   Genes: CSTERLE_RS01465
   MetaNetX MNXR3045

9. 3-Phospho-D-glycerateNAD+ 2-oxidoreductase, EC 1.1.1.95
   3-Phospho-D-glycerate + NAD+ ⇌ 3-phosphonatooxypyruvate(3-) + H+ + NADH  (cytosol)
   Genes: CSTERLE_RS01710 or CSTERLE_RS08315 or CSTERLE_RS05395
   MetaNetX MNXR4184

10. Phosphoserine Transaminase, EC 2.6.1.52
   3-phosphonatooxypyruvate(3-) + L-glutamate → 2-Oxoglutarate + O-Phospho-L-serine  (cytosol)
   Genes: CSTERLE_RS02310
   Rhea 14332; KEGG R04173; MetaNetX MNXR103225

11. Threonine Synthase, EC 4.2.3.1
   H2O + O-phosphonato-L-homoserine(2-) → phosphate + L-threonine  (cytosol)
   Genes: CSTERLE_RS06725
   KEGG R01466; MetaNetX MNXR104846

12. L-threonine dehydrogenase, EC 1.1.1.103
   NAD+ + L-threonine → L-2-amino-3-oxobutanoic acid + H+ + NADH  (cytosol)
   Genes: CSTERLE_RS04845
   MetaNetX MNXR69968

Genes: CSTERLE_RS05645, CSTERLE_RS06115, CSTERLE_RS04645, CSTERLE_RS04640, CSTERLE_RS04635, CSTERLE_RS04630, CSTERLE_RS03540, CSTERLE_RS01465, CSTERLE_RS01710, CSTERLE_RS08315, CSTERLE_RS05395, CSTERLE_RS02310, CSTERLE_RS04845, CSTERLE_RS06725